One subsystem of EMBL GEMs Legionella spiritensis Mt St Helens 9, a genome-scale metabolic model of Legionella spiritensis Mt St Helens 9: 3 reactions and 2 genes.
The model file names no subsystems; reactions are grouped by the subsystem or pathway that their identifiers have in BiGG, VMH, KEGG or MetaCyc, so a group may be only a fragment of its pathway.

- 2 Fe3+ [extracellular space] + Ubiquinol [cytosol] → 2 Fe2+ [extracellular space] + 2 H+ [extracellular space] + Ubiquinone [cytosol]. Quinon:iron(III) oxidoreductase, no gene assigned.
- FADH2 + 2 NAD+ + Ferredoxin (reduced form 4:2) ⇌ FAD + 2 NADH + Ferredoxin (oxidized form 4:2) in the cytosol. NAD:FAD oxidoreductase, no gene assigned.
- 3 H+ [cytosol] + NADH [cytosol] + Ubiquinone [cytosol] → NAD+ [cytosol] + 2 H+ [extracellular space] + Ubiquinol [cytosol]. NADH dehydrogenase, encoded by WP_058483000.1 or WP_058484700.1.

Genes: WP_058483000.1, WP_058484700.1

Subsystem: Energy Metabolism